A KEGG organism pathway
Organism: Astur gentilis (Northern goshawk) (Eukaryotes > Animals > Birds > Accipitriformes)
Genes are placed on KEGG's reference pathway by orthology. The organism may not use every step.
Only part of this genome's gene assignments is listed here.

## Interactions and regulation (reference wiring, genes placed by orthology)
Key: -> activation, -| inhibition, => induced expression, =| repressed expression, --- binding, -+- dissociation, ..> indirect effect, -/- lost interaction, ... state change.
ATM phosphorylates BRCA1
BRCA1 --- BRIP1; BARD1; RBBP8; PALB2; ABRAXAS1
BRCA1 is linked to BRCA2 and SEM1 (relation type not given)
RBBP8 --- MRE11
BRIP1 --- TOPBP1
BRCA2 --- SEM1
PALB2 --- BRCA2
RAD50 --- MRE11; RBBP8
RAD50 is linked to NBN (relation type not given)
BABAM1 --- BABAM2; BRCC3; ABRAXAS1
BABAM1 is linked to UIMC1 (relation type not given)
SYCP3 -| BRCA2

## Genes
PNPT1 (126038474): polyribonucleotide nucleotidyltransferase 1, mitochondrial [K00962; EC 2.7.7.8]
CDK1 (126043095): cyclin-dependent kinase 1 [K02087; EC 2.7.11.22, 2.7.11.23]
CDK2 (126046462): cyclin-dependent kinase 2 [K02206; EC 2.7.11.22]
MCM5 (126048121): DNA replication licensing factor MCM5 [K02209; EC 5.6.2.3]
MCM7 (126034608): DNA replication licensing factor MCM7 [K02210; EC 5.6.2.3]
MCM4 (126050233): DNA replication licensing factor MCM4 [K02212; EC 5.6.2.3]
CHEK1 (126038521): serine/threonine-protein kinase Chk1 [K02216; EC 2.7.11.1]
POLD2 (126051474): DNA polymerase delta subunit 2 [K02328]
MCM2 (126049874): DNA replication licensing factor MCM2 [K02540; EC 5.6.2.3]
MCM3 (126046418): DNA replication licensing factor MCM3 [K02541; EC 5.6.2.3]
MCM6 (126042546): DNA replication licensing factor MCM6 [K02542; EC 5.6.2.3]
RAD1 (126036531): cell cycle checkpoint protein RAD1 [K02830; EC 3.1.11.2]
TOP3A (126034031): DNA topoisomerase 3-alpha [K03165; EC 5.6.2.1]
TOP3B (126040330): DNA topoisomerase 3-beta-1 isoform X1 [K03165; EC 5.6.2.1]
POLD3 (126048376): DNA polymerase delta subunit 3 [K03504]
POLD4 (126047509): DNA polymerase delta subunit 4 [K03505]
TP53 (126034674): cellular tumor antigen p53 isoform X1 [K04451]
RAD51 (126046978): DNA repair protein RAD51 homolog 1 [K04482]
ATM (126048517): serine-protein kinase ATM isoform X1 [K04728; EC 2.7.11.1]
ATR (126039526): serine/threonine-protein kinase ATR isoform X1 [K06640; EC 2.7.11.1]
CHEK2 (126040677): serine/threonine-protein kinase Chk2 isoform X1 [K06641; EC 2.7.11.1]
RAD17 (126035990): cell cycle checkpoint protein [K06662]
RPA1 (126039994): replication protein A 70 kDa DNA-binding subunit [K07466]
MLH1 (126045783): DNA mismatch repair protein MLH1 [K08734]
MSH6 (126052551): DNA mismatch repair protein MSH6 [K08737]
BRCA2 (126048214): breast cancer type 2 susceptibility protein isoform X1 [K08775]
SLX4 (126053329): structure-specific endonuclease subunit SLX4 isoform X1 [K10484]
UBE2N (126034438): ubiquitin-conjugating enzyme E2 N [K10580; EC 2.3.2.23]
HERC2 (126052831): E3 ubiquitin-protein ligase HERC2 isoform X1 [K10595; EC 2.3.2.26]
BRCA1 (126038513): breast cancer type 1 susceptibility protein isoform X1 [K10605; EC 2.3.2.27]
RAD18 (126049800): E3 ubiquitin-protein ligase RAD18 isoform X1 [K10627; EC 2.3.2.27]
BARD1 (126042952): BRCA1-associated RING domain protein 1 [K10683]
TOPBP1 (126045882): topoisomerase (DNA) II binding protein 1 [K10728]
RECQL4 (126050141): ATP-dependent DNA helicase Q4 isoform X1 [K10730; EC 5.6.2.4]
RPA2 (126046872): replication factor A2 [K10739]
RPA3 (126038028): replication factor A3 [K10740]
DNA2 (126042742): DNA replication ATP-dependent helicase/nuclease DNA2 [K10742; EC 5.6.2.3, 3.1.-.-]
EXO1 (126051463): exonuclease 1 [K10746; EC 3.1.-.-]
MRE11 (126048303): double-strand break repair protein MRE11 [K10865]
RAD50 (126051002): DNA repair protein RAD50 [K10866; EC 3.6.-.-]
NBN (126046576): nibrin [K10867]
RAD51B (126049252): RAD51-like protein 1 [K10869]
RAD51C (126039295): RAD51-like protein 2 [K10870]
RAD51D (126039743): RAD51-like protein 3 [K10871]
RAD52 (126048116): DNA repair and recombination protein RAD52 [K10873]
RAD54L (126041823): DNA repair and recombination protein RAD54 and RAD54-like protein [K10875; EC 5.6.2.-]
RAD54B (126049667): DNA repair and recombination protein RAD54B [K10877; EC 5.6.2.-]
XRCC2 (126038042): DNA-repair protein XRCC2 [K10879]
XRCC3 (126050544): DNA-repair protein XRCC3 [K10880]
SEM1 (126037915): 26 proteasome complex subunit DSS1 [K10881]
FANCM (126050506): fanconi anemia group M protein [K10896]
PALB2 (126034320): partner and localizer of BRCA2 [K10897]
WRN (126044940): Werner syndrome ATP-dependent helicase isoform X1 [K10900; EC 5.6.2.4]
BLM (126044147): Bloom syndrome protein isoform X1 [K10901; EC 5.6.2.4]
RECQL5 (126043394): ATP-dependent DNA helicase Q5 isoform X1 [K10902; EC 5.6.2.4]
HUS1 (126048561): HUS1 checkpoint protein [K10903]
ATRIP (126049807): ATR interacting protein [K10905]
RMI1 (126036360): RecQ-mediated genome instability protein 1 [K10990]
RAD9A (126047501): cell cycle checkpoint control protein RAD9A isoform X1 [K10994; EC 3.1.11.2]
RTEL1 (126045355): regulator of telomere elongation helicase 1 isoform X1 [K11136; EC 5.6.2.3]
126034526: histone H2A-IV [K11251]
126034512: histone H1 [K11275]
126034513: LOW QUALITY PROTEIN: histone H1.11L-like [K11275]
126034515: histone H1.11L isoform X1 [K11275]
H1-0 (126047616): histone H5 [K11275]
H1-10 (126049641): histone H1.10 [K11275]
BRCC3 (126050167): lys-63-specific deubiquitinase BRCC36 [K11864; EC 3.4.19.-]
BABAM2 (126052699): BRISC and BRCA1-A complex member 2 [K12173]
126036654: structure-specific endonuclease subunit SLX1 [K15078; EC 3.6.1.-]
PIF1 (126041869): ATP-dependent DNA helicase PIF1 [K15255; EC 5.6.2.3]
GEN1 (126046522): holliday junction resolvase GEN1/YEN1 [K15338; EC 3.1.-.-]
BRIP1 (126040021): Fanconi anemia group J protein isoform X1 [K15362; EC 5.6.2.3]
RMI2 (126053339): RecQ-mediated genome instability protein 2 [K15365]
PIAS4 (126041895): E3 SUMO-protein ligase PIAS4 isoform X1 [K16065; EC 2.3.2.27]
SYCP3 (126047613): synaptonemal complex protein 3 [K19528]
RBBP8 (126050811): DNA endonuclease RBBP8 [K20773; EC 3.1.-.-]
ABRAXAS1 (126044996): BRCA1-A complex subunit Abraxas [K20774]
UIMC1 (126050860): BRCA1-A complex subunit RAP80 [K20775]
BABAM1 (126042234): BRISC and BRCA1-A complex member 1 [K20776]
RNF168 (126039552): E3 ubiquitin-protein ligase RNF168 [K20779; EC 2.3.2.31]
TP53BP1 (126043973): tumor suppressor p53-binding protein 1 [K20915]
NSMCE2 (126047378): E3 SUMO-protein ligase NSE2 [K22756; EC 2.3.2.-]
FIGNL1 (126051199): fidgetin-like protein 1 [K22766; EC 5.6.2.-]
SMC5 (126036105): structural maintenance of chromosomes protein 5 [K22803]
SMC6 (126046338): structural maintenance of chromosomes protein 6 [K22804]
SPIDR (126050222): DNA repair-scaffolding protein [K22806]
NSMCE1 (126033901): non-structural maintenance of chromosomes element 1 homolog [K22817; EC 2.3.2.27]
NSMCE4A (126043025): non-structural maintenance of chromosomes element 4 [K22825]
ZSWIM7 (126039977): zinc finger SWIM domain-containing protein 7 [K25770]

This pathway is Homologous recombination - Astur gentilis (Northern goshawk).
KEGG pathway agen03440
Class: Genetic Information Processing > Replication and repair
